# Alanine, aspartate and glutamate metabolism - Clostridioides difficile 630
KEGG pathway pdc00250
Organism: Clostridioides difficile 630 (Prokaryotes > Bacteria > Clostridia > Clostridioides)
The steps and any description are KEGG's general ones. This genome's genes are matched to them by orthology.
Class: Metabolism > Amino acid metabolism

Reactions:
- 4-Aminobutanoate <=> Succinate semialdehyde. 4-Aminobutanoate + 2-Oxoglutarate <=> Succinate semialdehyde + L-Glutamate (R01648, EC 2.6.1.19). Catalysed by 4-aminobutyrate aminotransferase: CDIF630_02389.
- L-Glutamate <=> Ammonia + 2-Oxoglutarate. L-Glutamate + NAD+ + H2O <=> 2-Oxoglutarate + Ammonia + NADH + H+ (R00243, EC 1.4.1.2). Catalysed by glutamate dehydrogenase: gluD (CDIF630_00301).
- L-Glutamate <=> Ammonia + 2-Oxoglutarate. L-Glutamate + NADP+ + H2O <=> 2-Oxoglutarate + Ammonia + NADPH + H+ (R00248, EC 1.4.1.13). Catalysed by glutamate synthase (NADPH) small chain: nfnB (CDIF630_01705).
- L-Glutamine + 2-Oxoglutarate => L-Glutamate. 2 L-Glutamate + NADP+ <=> L-Glutamine + 2-Oxoglutarate + NADPH + H+ (R00114, EC 1.4.1.13). Catalysed by glutamate synthase (NADPH) small chain: nfnB.
- L-Glutamate => L-Glutamine. ATP + L-Glutamate + Ammonia <=> ADP + Orthophosphate + L-Glutamine (R00253, EC 6.3.1.2). Catalysed by glutamine synthetase: glnA (CDIF630_01499).
- L-Glutamine => Ammonia + L-Glutamate. L-Glutamine + H2O <=> L-Glutamate + Ammonia (R00256, EC 3.5.1.2, 6.3.5.5). Catalysed by glutaminase: glsA (CDIF630_00671); carbamoyl-phosphate synthase large subunit: carB1 (CDIF630_03910), carB2 (CDIF630_03912); carbamoyl-phosphate synthase small subunit: carA1 (CDIF630_03911), carA2 (CDIF630_03913).
- L-Glutamine => Carbamoyl phosphate. 2 ATP + L-Glutamine + HCO3- + H2O <=> 2 ADP + Orthophosphate + L-Glutamate + Carbamoyl phosphate (R00575, EC 6.3.5.5). Catalysed by carbamoyl-phosphate synthase large subunit: carB1, carB2; carbamoyl-phosphate synthase small subunit: carA1, carA2.
- 2-Oxoglutaramate => 2-Oxoglutarate. 2-Oxoglutaramate + H2O <=> 2-Oxoglutarate + Ammonia (R00269, EC 3.5.1.3). Catalysed by omega-amidase: CDIF630_00615.
- L-Glutamine => D-Glucosamine 6-phosphate. L-Glutamine + D-Fructose 6-phosphate <=> L-Glutamate + D-Glucosamine 6-phosphate (R00768, EC 2.6.1.16). Catalysed by glutamine---fructose-6-phosphate transaminase (isomerizing): glmS (CDIF630_00236).
- L-Glutamine => 5-Phosphoribosylamine. 5-Phosphoribosylamine + Diphosphate + L-Glutamate <=> L-Glutamine + 5-Phospho-alpha-D-ribose 1-diphosphate + H2O (R01072, EC 2.4.2.14). Catalysed by amidophosphoribosyltransferase: purF (CDIF630_00342).
- 2-Oxosuccinamate => Oxaloacetate. 2-Oxosuccinamate + H2O <=> Oxaloacetate + Ammonia (R00348, EC 3.5.1.3). Catalysed by omega-amidase: CDIF630_00615.
- L-Aspartate <=> Oxaloacetate. L-Aspartate + 2-Oxoglutarate <=> Oxaloacetate + L-Glutamate (R00355, EC 2.6.1.1). Catalysed by aspartate aminotransferase: aspC (CDIF630_00203), CDIF630_01495; aspartate aminotransferase: patA (CDIF630_03092).
- L-Aspartate => Oxaloacetate. L-Aspartate + H2O + Oxygen <=> Oxaloacetate + Ammonia + Hydrogen peroxide (R00357, EC 1.4.3.16). Catalysed by L-aspartate oxidase: nadB (CDIF630_02611).
- L-Aspartate => L-Alanine. L-Aspartate <=> L-Alanine + CO2 (R00397, EC 4.1.1.12). Catalysed by aspartate 4-decarboxylase: aspD (CDIF630_02764).
- L-Aspartate => L-Asparagine. ATP + L-Aspartate + Ammonia <=> AMP + Diphosphate + L-Asparagine (R00483, EC 6.3.1.1). Catalysed by aspartate--ammonia ligase: asnA (CDIF630_02950).
- L-Asparagine => L-Aspartate. L-Asparagine + H2O <=> L-Aspartate + Ammonia (R00485, EC 3.5.1.1). Catalysed by L-asparaginase: ansB (CDIF630_02765).
- L-Aspartate <=> L-Asparagine. ATP + L-Aspartate + L-Glutamine + H2O <=> AMP + Diphosphate + L-Asparagine + L-Glutamate (R00578, EC 6.3.5.4). Catalysed by asparagine synthase (glutamine-hydrolysing): asnB1 (CDIF630_00519), asnB2 (CDIF630_01809).
- L-Aspartate => N6-(1,2-Dicarboxyethyl)-AMP. GTP + IMP + L-Aspartate <=> GDP + Orthophosphate + N6-(1,2-Dicarboxyethyl)-AMP (R01135, EC 6.3.4.4). Catalysed by adenylosuccinate synthase: purA (CDIF630_03983).
- N6-(1,2-Dicarboxyethyl)-AMP => Fumarate. N6-(1,2-Dicarboxyethyl)-AMP <=> Fumarate + AMP (R01083, EC 4.3.2.2). Catalysed by adenylosuccinate lyase: purB (CDIF630_01490).
- L-Aspartate => N-Carbamoyl-L-aspartate. Carbamoyl phosphate + L-Aspartate <=> Orthophosphate + N-Carbamoyl-L-aspartate (R01397, EC 2.1.3.2). Catalysed by aspartate carbamoyltransferase catalytic subunit: pyrB (CDIF630_00305).
- L-Aspartate => N-(L-Arginino)succinate. ATP + L-Citrulline + L-Aspartate <=> AMP + Diphosphate + N-(L-Arginino)succinate (R01954, EC 6.3.4.5). Catalysed by argininosuccinate synthase: argG (CDIF630_01984).
- N-(L-Arginino)succinate => Fumarate. N-(L-Arginino)succinate <=> Fumarate + L-Arginine (R01086, EC 4.3.2.1). Catalysed by argininosuccinate lyase: argH (CDIF630_02747).
